Organism: Arabidopsis thaliana
Source: MapMan bin assignment (MapMan store resource 532)

Genes assigned to this bin (2):
- AT3G10860 (Cytochrome b-c1 complex, subunit 8 protein)
- AT5G05370 (Cytochrome b-c1 complex, subunit 8 protein)

MapMan bin: Cellular respiration > oxidative phosphorylation > cytochrome c reductase complex > component QCR8
Identifier: 2.4.3.7
Parent bin: Cellular respiration > oxidative phosphorylation > cytochrome c reductase complex
